Disease: asbestos-related lung carcinoma
Species: Mus musculus
Database: Rat Genome Database disease ontology annotations
Identifier: DOID:7596
Parent terms: is a lung carcinoma
Evidence codes: ISO sequence orthology

Genes annotated directly (3):
- Adam28 (a disintegrin and metallopeptidase domain 28): ISO PMID:20544843
- Kif5a (kinesin family member 5A): susceptibility, ISO PMID:21231887
- Rarb (retinoic acid receptor, beta): ISO PMID:28722770
